Nitrate reduction (assimilation) in Azotobacter vinelandii DJ

Class: Nitrogen metabolism. Proteins placed by automatic annotation (unreviewed entries).

Other members. Genes: nasA (Avin_23370, C1DHD0)
